IMPORTMODELS (hanpo-GEM): Reactions with no subsystem (part 2 of 17)
Organism: Rhodotorula toruloides
2946 reactions and 324 genes.

reaction | equation | compartment | EC | gene rule | PMID
iron (II) transport | iron(2+) [extracellular] → iron(2+) [cytoplasm] | several | - | RHTO_01378 | -
iron (II) transport | iron(2+) [cytoplasm] → iron(2+) [mitochondrion] | several | - | - | -
Fe(II):NADP+ oxidoreductase | NADPH [cytoplasm] + 2 iron(3+) [extracellular] ⇌ H+ [cytoplasm] + 2 iron(2+) [cytoplasm] + NADP(+) [cytoplasm] | several | 1.16.1.7 | RHTO_00765 or RHTO_06556 | -
Fe(II):NADP+ oxidoreductase | NADPH [cytoplasm] + 2 iron(3+) [vacuole] ⇌ H+ [cytoplasm] + 2 iron(2+) [cytoplasm] + NADP(+) [cytoplasm] | several | 1.16.1.7 | RHTO_00765 | -
D-arabinose 1-dehydrogenase (NADP) | D-arabinose + NADP(+) → D-arabinono-1,4-lactone + H+ + NADPH | cytoplasm | 1.1.1.117 | RHTO_00641 or RHTO_03963 or RHTO_06555 | -
D-arabinono-1,4-lactone oxidase | D-arabinono-1,4-lactone + oxygen ⇌ dehydro-D-arabinono-1,4-lactone + hydrogen peroxide | cytoplasm | 1.1.3.37 | RHTO_01742 | -
NADP(+) transport | NADP(+) [cytoplasm] ⇌ NADP(+) [endoplasmic reticulum] | several | - | - | -
NADP(+) transport, cytoplasm-ER membrane | NADP(+) [cytoplasm] ⇌ NADP(+) [endoplasmic reticulum membrane] | several | - | - | -
NADP(+) transport, cytoplasm-lipid particle | NADP(+) [cytoplasm] ⇌ NADP(+) [lipid particle] | several | - | - | -
NADPH2:quinone oxidoreductase | H+ + NADPH + 2 quinone ⇌ NADP(+) + 2 1,4-benzosemiquinone | cytoplasm | 1.6.5.5 | RHTO_01826 | -
Benzil reductase ((S)-benzoin forming) IRC24 (EC 1.1.1.320) (Increased recombination centers protein 24) | NADP(+) + (S)-benzoin ⇌ H+ + NADPH + benzil | cytoplasm | 1.1.1.320 | RHTO_00459 or RHTO_01230 | -
Pyridoxine:NADP+ 4-oxidoreductase | NADP(+) + pyridoxine ⇌ H+ + NADPH + pyridoxal | cytoplasm | 1.1.1.65 | RHTO_00556 | -
pyridoxal kinase | ATP + pyridoxal → ADP + H+ + pyridoxal 5'-phosphate | cytoplasm | - | RHTO_07984 | -
isoamyl acetate transport | isoamyl acetate [cytoplasm] → isoamyl acetate [extracellular] | several | - | - | -
isobutyl acetate transport | isobutyl acetate [cytoplasm] → isobutyl acetate [extracellular] | several | - | - | -
isopentenyl diphosphate transport | isopentenyl diphosphate [cytoplasm] ⇌ isopentenyl diphosphate [mitochondrion] | several | - | - | -
L-alanine transport | H+ [extracellular] + L-alanine [extracellular] ⇌ H+ [cytoplasm] + L-alanine [cytoplasm] | several | - | RHTO_00393 or RHTO_00398 or RHTO_01079 or RHTO_01344 or RHTO_01346 or RHTO_02350 or RHTO_03793 or RHTO_07341 or RHTO_07825 or RHTO_07915 | -
L-arganine transport | H+ [extracellular] + L-arginine [extracellular] ⇌ H+ [cytoplasm] + L-arginine [cytoplasm] | several | - | RHTO_00393 or RHTO_00398 or RHTO_01079 or RHTO_01344 or RHTO_01346 or RHTO_02350 or RHTO_03793 or RHTO_07341 or RHTO_07825 or RHTO_07913 or RHTO_07915 | -
L-arganine transport | H+ [vacuole] + L-arginine [cytoplasm] → H+ [cytoplasm] + L-arginine [vacuole] | several | - | RHTO_02539 | -
Probable vacuolar amino acid transporter YPQ3 (PQ-loop repeat-containing protein 3) (Protein RTC2) (Restriction of telomere capping protein 2) | L-arginine [vacuole] ⇌ L-arginine [cytoplasm] | several | - | RHTO_02539 | -
arginine transport | H+ [cytoplasm] + L-arginine [cytoplasm] → H+ [mitochondrion] + L-arginine [mitochondrion] | several | - | - | -
L-asparagine transport | H+ [extracellular] + L-asparagine [extracellular] ⇌ H+ [cytoplasm] + L-asparagine [cytoplasm] | several | - | RHTO_00393 or RHTO_00398 or RHTO_01079 or RHTO_01344 or RHTO_01346 or RHTO_02350 or RHTO_07341 or RHTO_07825 or RHTO_07915 | -
L-asparagine transport | H+ [vacuole] + L-asparagine [cytoplasm] → H+ [cytoplasm] + L-asparagine [vacuole] | several | - | RHTO_05155 | -
asparagine transport | L-asparagine [cytoplasm] → L-asparagine [mitochondrion] | several | - | - | -
L-aspartate transport | H+ [vacuole] + L-aspartate [vacuole] → H+ [cytoplasm] + L-aspartate [cytoplasm] | several | - | RHTO_02128 | -
L-carnitine transport | (R)-carnitine [extracellular] ⇌ (R)-carnitine [cytoplasm] | several | - | RHTO_03793 | -
carnitine transport | (R)-carnitine [cytoplasm] → (R)-carnitine [peroxisome] | several | - | - | -
carnitine-acetylcarnitine carrier | (R)-carnitine [cytoplasm] + O-acetylcarnitine [peroxisome] → (R)-carnitine [peroxisome] + O-acetylcarnitine [cytoplasm] | several | - | - | -
carnithine-acetylcarnithine carrier | (R)-carnitine [mitochondrion] + O-acetylcarnitine [cytoplasm] → (R)-carnitine [cytoplasm] + O-acetylcarnitine [mitochondrion] | several | - | RHTO_01354 | -
cytoplasmatic carnitine acyltransferase (C16:0) | (R)-carnitine + palmitoyl-CoA → O-palmitoylcarnitine + coenzyme A | cytoplasm | - | RHTO_01903 | -
fatty acylcarnitine transport (C16:0) | O-palmitoylcarnitine [cytoplasm] + (R)-carnitine [mitochondrion] ⇌ O-palmitoylcarnitine [mitochondrion] + (R)-carnitine [cytoplasm] | several | - | RHTO_01354 | -
mitochondrial carnitine acyltransferase (C16:0) | O-palmitoylcarnitine + coenzyme A → palmitoyl-CoA + (R)-carnitine | mitochondrion | - | RHTO_01064 and RHTO_01341 and RHTO_00095 | -
L-carnitine transport | (R)-carnitine [mitochondrion] → (R)-carnitine [cytoplasm] | several | - | - | -
cytoplasmatic carnitine acyltransferase (C20:0) | (R)-carnitine + icosanoyl-CoA → O-icosanoylcarnitine + coenzyme A | cytoplasm | - | RHTO_01903 | -
fatty acylcarnitine transport (C20:0) | O-icosanoylcarnitine [cytoplasm] + (R)-carnitine [mitochondrion] ⇌ O-icosanoylcarnitine [mitochondrion] + (R)-carnitine [cytoplasm] | several | - | RHTO_01354 | -
mitochondrial carnitine acyltransferase (C20:0) | O-icosanoylcarnitine + coenzyme A → icosanoyl-CoA + (R)-carnitine | mitochondrion | - | RHTO_01064 and RHTO_01341 and RHTO_00095 | -
fatty acylcarnitine transport (C22:0) | O-docosanoylcarnitine [cytoplasm] + (R)-carnitine [mitochondrion] ⇌ O-docosanoylcarnitine [mitochondrion] + (R)-carnitine [cytoplasm] | several | - | RHTO_01354 | -
mitochondrial carnitine acyltransferase (C22:0) | O-docosanoylcarnitine + coenzyme A → docosanoyl-CoA + (R)-carnitine | mitochondrion | - | RHTO_01064 and RHTO_01341 and RHTO_00095 | -
fatty acylcarnitine transport (C24:0) | O-tetracosanoylcarnitine [cytoplasm] + (R)-carnitine [mitochondrion] ⇌ O-tetracosanoylcarnitine [mitochondrion] + (R)-carnitine [cytoplasm] | several | - | RHTO_01354 | -
mitochondrial carnitine acyltransferase (C24:0) | O-tetracosanoylcarnitine + coenzyme A → tetracosanoyl-CoA + (R)-carnitine | mitochondrion | - | RHTO_01064 and RHTO_01341 and RHTO_00095 | -
fatty acylcarnitine transport (C26:0) | O-hexacosanoylcarnitine [cytoplasm] + (R)-carnitine [mitochondrion] ⇌ O-hexacosanoylcarnitine [mitochondrion] + (R)-carnitine [cytoplasm] | several | - | RHTO_01354 | -
mitochondrial carnitine acyltransferase (C26:0) | O-hexacosanoylcarnitine + coenzyme A → hexacosanoyl-CoA + (R)-carnitine | mitochondrion | - | RHTO_01064 and RHTO_01341 and RHTO_00095 | -
fatty acylcarnitine transport (C18:1) | O-oleoylcarnitine [cytoplasm] + (R)-carnitine [mitochondrion] ⇌ O-oleoylcarnitine [mitochondrion] + (R)-carnitine [cytoplasm] | several | - | RHTO_01354 | -
mitochondrial carnitine acyltransferase (C18:1) | O-oleoylcarnitine + coenzyme A → oleoyl-CoA + (R)-carnitine | mitochondrion | - | RHTO_01064 and RHTO_01341 and RHTO_00095 | -
fatty acylcarnitine transport (C16:1) | O-palmitoleoylcarnitine [cytoplasm] + (R)-carnitine [mitochondrion] ⇌ O-palmitoleoylcarnitine [mitochondrion] + (R)-carnitine [cytoplasm] | several | - | RHTO_01354 | -
mitochondrial carnitine acyltransferase (C16:1) | O-palmitoleoylcarnitine + coenzyme A → palmitoleoyl-CoA(4-) + (R)-carnitine | mitochondrion | - | RHTO_01064 and RHTO_01341 and RHTO_00095 | -
fatty acylcarnitine transport (C18:0) | O-stearoylcarnitine [cytoplasm] + (R)-carnitine [mitochondrion] ⇌ O-stearoylcarnitine [mitochondrion] + (R)-carnitine [cytoplasm] | several | - | RHTO_01354 | -
mitochondrial carnitine acyltransferase (C18:0) | O-stearoylcarnitine + coenzyme A → stearoyl-CoA + (R)-carnitine | mitochondrion | - | RHTO_01064 and RHTO_01341 and RHTO_00095 | -
fatty acylcarnitine transport (C12:0) | O-lauroylcarnitine [cytoplasm] + (R)-carnitine [mitochondrion] ⇌ O-lauroylcarnitine [mitochondrion] + (R)-carnitine [cytoplasm] | several | - | RHTO_01354 | -
mitochondrial carnitine acyltransferase (C12:0) | O-lauroylcarnitine + coenzyme A → lauroyl-CoA + (R)-carnitine | mitochondrion | - | RHTO_01064 and RHTO_01341 and RHTO_00095 | -
fatty acylcarnitine transport (C14:0) | O-myristoylcarnitine [cytoplasm] + (R)-carnitine [mitochondrion] ⇌ O-myristoylcarnitine [mitochondrion] + (R)-carnitine [cytoplasm] | several | - | RHTO_01354 | -
mitochondrial carnitine acyltransferase (C14:0) | O-myristoylcarnitine + coenzyme A → myristoyl-CoA + (R)-carnitine | mitochondrion | - | RHTO_01064 and RHTO_01341 and RHTO_00095 | -
cytoplasmatic carnitine acyltransferase (C22:0) | (R)-carnitine + docosanoyl-CoA → O-docosanoylcarnitine + coenzyme A | cytoplasm | - | RHTO_01903 | -
cytoplasmatic carnitine acyltransferase (C24:0) | (R)-carnitine + tetracosanoyl-CoA → O-tetracosanoylcarnitine + coenzyme A | cytoplasm | - | RHTO_01903 | -
cytoplasmatic carnitine acyltransferase (C26:0) | (R)-carnitine + hexacosanoyl-CoA → O-hexacosanoylcarnitine + coenzyme A | cytoplasm | - | RHTO_01903 | -
cytoplasmatic carnitine acyltransferase (C18:1) | (R)-carnitine + oleoyl-CoA → O-oleoylcarnitine + coenzyme A | cytoplasm | - | RHTO_01903 | -
cytoplasmatic carnitine acyltransferase (C16:1) | (R)-carnitine + palmitoleoyl-CoA(4-) → O-palmitoleoylcarnitine + coenzyme A | cytoplasm | - | RHTO_01903 | -
cytoplasmatic carnitine acyltransferase (C18:0) | (R)-carnitine + stearoyl-CoA → O-stearoylcarnitine + coenzyme A | cytoplasm | - | RHTO_01903 | -
cytoplasmatic carnitine acyltransferase (C12:0) | (R)-carnitine + lauroyl-CoA → O-lauroylcarnitine + coenzyme A | cytoplasm | - | RHTO_01903 | -
cytoplasmatic carnitine acyltransferase (C14:0) | (R)-carnitine + myristoyl-CoA → O-myristoylcarnitine + coenzyme A | cytoplasm | - | RHTO_01903 | -
O-acetylcarnintine transport into mitochondria | O-acetylcarnitine [cytoplasm] → O-acetylcarnitine [mitochondrion] | several | - | - | -
L-cystine transport | H+ [vacuole] + L-cystine [vacuole] → H+ [cytoplasm] + L-cystine [cytoplasm] | several | - | RHTO_02462 | -
L-glutamate transport | H+ [vacuole] + L-glutamate [vacuole] → H+ [cytoplasm] + L-glutamate [cytoplasm] | several | - | RHTO_02128 | -
L-glutamine transport | H+ [extracellular] + L-glutamine [extracellular] ⇌ H+ [cytoplasm] + L-glutamine [cytoplasm] | several | - | RHTO_00393 or RHTO_00398 or RHTO_01079 or RHTO_01344 or RHTO_01346 or RHTO_02350 or RHTO_07341 or RHTO_07825 or RHTO_07915 | -
glutaminase | H2O + L-glutamine → ammonium + L-glutamate | cytoplasm | - | RHTO_04320 | -
L-glutamine transport | H+ [vacuole] + L-glutamine [cytoplasm] → H+ [cytoplasm] + L-glutamine [vacuole] | several | - | RHTO_05155 | -
L-glutamine transport | L-glutamine [cytoplasm] ⇌ L-glutamine [nucleus] | several | - | - | -
L-histidine transport | H+ [extracellular] + L-histidine [extracellular] ⇌ H+ [cytoplasm] + L-histidine [cytoplasm] | several | - | RHTO_00393 or RHTO_00398 or RHTO_01079 or RHTO_01344 or RHTO_01346 or RHTO_02350 or RHTO_07341 or RHTO_07825 or RHTO_07915 | -
hnRNP arginine N-methyltransferase | L-histidine + S-adenosyl-L-methionine → H+ + N(pros)-methyl-L-histidine + S-adenosyl-L-homocysteine | cytoplasm | 2.1.1.- | RHTO_05715 or RHTO_07869 | -
L-histidine transport, vacuolar | H+ [vacuole] + L-histidine [cytoplasm] → H+ [cytoplasm] + L-histidine [vacuole] | several | - | RHTO_02539 or RHTO_07727 | -
Probable vacuolar amino acid transporter YPQ3 (PQ-loop repeat-containing protein 3) (Protein RTC2) (Restriction of telomere capping protein 2) | L-histidine [vacuole] ⇌ L-histidine [cytoplasm] | several | - | RHTO_02539 | -
L-histidine transport, mitochondrial | L-histidine [cytoplasm] → L-histidine [mitochondrion] | several | - | - | -
L-isoleucine transport | H+ [extracellular] + L-isoleucine [extracellular] ⇌ H+ [cytoplasm] + L-isoleucine [cytoplasm] | several | - | RHTO_00393 or RHTO_00398 or RHTO_01079 or RHTO_01344 or RHTO_01346 or RHTO_02350 or RHTO_07341 or RHTO_07825 or RHTO_07915 | -
L-isoleucine transport | H+ [vacuole] + L-isoleucine [cytoplasm] → H+ [cytoplasm] + L-isoleucine [vacuole] | several | - | RHTO_05155 | -
L-lactate transport | (S)-lactate [extracellular] + H+ [extracellular] → (S)-lactate [cytoplasm] + H+ [cytoplasm] | several | - | RHTO_06945 | -
L-leucine transport | H+ [extracellular] + L-leucine [extracellular] ⇌ H+ [cytoplasm] + L-leucine [cytoplasm] | several | - | RHTO_00393 or RHTO_00398 or RHTO_01079 or RHTO_01344 or RHTO_01346 or RHTO_02350 or RHTO_07341 or RHTO_07825 or RHTO_07915 | -
L-leucine transport, vacuoluar | H+ [vacuole] + L-leucine [cytoplasm] → H+ [cytoplasm] + L-leucine [vacuole] | several | - | RHTO_05155 | -
Vacuolar aminopeptidase 1 (EC 3.4.11.22) (Aminopeptidase yscI) (Leucine aminopeptidase IV) (LAPIV) (Lysosomal aminopeptidase III) (Polypeptidase) (Vacuolar aminopeptidase I) | H2O + Ala-Leu ⇌ L-leucine + L-alanine | vacuole | 3.4.11.22 | RHTO_05571 | -
Methionine aminopeptidase 2 (MAP 2) (MetAP 2) (EC 3.4.11.18) (Peptidase M) | H2O + Met-Ala ⇌ L-methionine + L-alanine | vacuole | 3.4.11.18 | RHTO_00470 or RHTO_03226 or RHTO_03227 | -
Vacuolar aminopeptidase 1 (EC 3.4.11.22) (Aminopeptidase yscI) (Leucine aminopeptidase IV) (LAPIV) (Lysosomal aminopeptidase III) (Polypeptidase) (Vacuolar aminopeptidase I) | H2O + Ala-Gly ⇌ L-alanine + L-glycine | vacuole | 3.4.11.22 | RHTO_05571 | -
L-lysine transport | H+ [extracellular] + L-lysine [extracellular] ⇌ H+ [cytoplasm] + L-lysine [cytoplasm] | several | - | RHTO_00393 or RHTO_00398 or RHTO_00931 or RHTO_01079 or RHTO_01344 or RHTO_01346 or RHTO_02350 or RHTO_07341 or RHTO_07825 or RHTO_07913 or RHTO_07915 | -
L-lysine transport | H+ [vacuole] + L-lysine [cytoplasm] → H+ [cytoplasm] + L-lysine [vacuole] | several | - | RHTO_02539 or RHTO_07727 | -
Probable vacuolar amino acid transporter YPQ3 (PQ-loop repeat-containing protein 3) (Protein RTC2) (Restriction of telomere capping protein 2) | L-lysine [vacuole] ⇌ L-lysine [cytoplasm] | several | - | RHTO_02539 | -
lysine transport | L-lysine [cytoplasm] → L-lysine [mitochondrion] | several | - | - | -
L-phenylalanine transport | H+ [extracellular] + L-phenylalanine [extracellular] ⇌ H+ [cytoplasm] + L-phenylalanine [cytoplasm] | several | - | RHTO_00393 or RHTO_00398 or RHTO_01079 or RHTO_01344 or RHTO_01346 or RHTO_02350 or RHTO_07341 or RHTO_07825 or RHTO_07915 | -
phenylalanine transport | L-phenylalanine [cytoplasm] → L-phenylalanine [mitochondrion] | several | - | - | -
L-proline transport | H+ [extracellular] + L-proline [extracellular] ⇌ H+ [cytoplasm] + L-proline [cytoplasm] | several | - | RHTO_00393 or RHTO_00398 or RHTO_01079 or RHTO_01344 or RHTO_01346 or RHTO_02350 or RHTO_03793 or RHTO_07341 or RHTO_07825 or RHTO_07915 | -
L-proline transport | L-proline [cytoplasm] ⇌ L-proline [mitochondrion] | several | - | - | -
L-serine transport | H+ [extracellular] + L-serine [extracellular] ⇌ H+ [cytoplasm] + L-serine [cytoplasm] | several | - | RHTO_00393 or RHTO_00398 or RHTO_01079 or RHTO_01344 or RHTO_01346 or RHTO_02350 or RHTO_06394 or RHTO_07341 or RHTO_07825 or RHTO_07915 | -
serine O-acetyltransferase | acetyl-CoA + L-serine → coenzyme A + O-acetyl-L-serine | cytoplasm | - | (RHTO_01443 and RHTO_06233 and RHTO_07223) or (RHTO_01443 and RHTO_06233) | -
L-serine transport | L-serine [cytoplasm] ⇌ L-serine [endoplasmic reticulum] | several | - | - | -
serine transport | L-serine [cytoplasm] ⇌ L-serine [mitochondrion] | several | - | - | -
L-serine transport, cytoplasm-ER membrane | L-serine [cytoplasm] ⇌ L-serine [endoplasmic reticulum membrane] | several | - | - | -
PS synthase (1-18:2, 2-18:1), ER membrane | CDP-diacylglycerol (1-18:2, 2-18:1) + L-serine → phosphatidyl-L-serine (1-18:2, 2-18:1) + H+ + CMP | endoplasmic reticulum membrane | - | RHTO_00574 | -
phosphatidyl-L-serine (1-18:2, 2-18:1) transport, ER membrane-mitochondrial membrane | phosphatidyl-L-serine (1-18:2, 2-18:1) [endoplasmic reticulum membrane] ⇌ phosphatidyl-L-serine (1-18:2, 2-18:1) [mitochondrial membrane] | several | - | - | -
PS decarboxylase (1-18:2, 2-18:1), mitochondrial membrane | phosphatidyl-L-serine (1-18:2, 2-18:1) + H+ → phosphatidylethanolamine (1-18:2, 2-18:1) + carbon dioxide | mitochondrial membrane | - | RHTO_07994 | -
phosphatidylethanolamine (1-18:2, 2-18:1) transport, mitochondrial membrane-ER membrane | phosphatidylethanolamine (1-18:2, 2-18:1) [mitochondrial membrane] ⇌ phosphatidylethanolamine (1-18:2, 2-18:1) [endoplasmic reticulum membrane] | several | - | - | -
PE methyltransferase (1-18:2, 2-18:1), ER membrane | phosphatidylethanolamine (1-18:2, 2-18:1) + S-adenosyl-L-methionine → phosphatidyl-N-methylethanolamine (1-18:2, 2-18:1) + H+ + S-adenosyl-L-homocysteine | endoplasmic reticulum membrane | - | RHTO_03783 | -
phosphatidyl-N-methylethanolamine methyltransferase (1-18:2, 2-18:1), ER membrane | phosphatidyl-N-methylethanolamine (1-18:2, 2-18:1) + S-adenosyl-L-methionine → phosphatidyl-N,N-dimethylethanolamine (1-18:2, 2-18:1) + H+ + S-adenosyl-L-homocysteine | endoplasmic reticulum membrane | - | RHTO_03783 | -
phosphatidyl-N,N-dimethylethanolamine methyltransferase (1-18:2, 2-18:1), ER membrane | phosphatidyl-N,N-dimethylethanolamine (1-18:2, 2-18:1) + S-adenosyl-L-methionine → phosphatidylcholine (1-18:2, 2-18:1) + H+ + S-adenosyl-L-homocysteine | endoplasmic reticulum membrane | - | RHTO_03783 | -
PC (1-18:2, 2-18:1) diacylglycerol (1-18:2, 2-18:2) acyltransferase, ER membrane | diglyceride (1-18:2, 2-18:2) + phosphatidylcholine (1-18:2, 2-18:1) ⇌ triglyceride (1-18:2, 2-18:2, 3-18:2) + 1-acylglycerophosphocholine (18:1) | endoplasmic reticulum membrane | - | RHTO_01945 | -
PE (1-18:2, 2-18:1) diacylglycerol (1-18:2, 2-18:2) acyltransferase, ER membrane | diglyceride (1-18:2, 2-18:2) + phosphatidylethanolamine (1-18:2, 2-18:1) ⇌ triglyceride (1-18:2, 2-18:2, 3-18:2) + 1-acylglycerophosphoethanolamine (18:1) | endoplasmic reticulum membrane | - | RHTO_01945 | -
PE (1-18:2, 2-18:2) diacylglycerol (1-18:2, 2-18:2) acyltransferase, ER membrane | diglyceride (1-18:2, 2-18:2) + phosphatidylethanolamine (1-18:2, 2-18:2) ⇌ triglyceride (1-18:2, 2-18:2, 3-18:2) + 1-acylglycerophosphoethanolamine (18:2) | endoplasmic reticulum membrane | - | RHTO_01945 | -
PC (1-18:2, 2-18:2) diacylglycerol (1-18:2, 2-18:2) acyltransferase, ER membrane | diglyceride (1-18:2, 2-18:2) + phosphatidylcholine (1-18:2, 2-18:2) ⇌ triglyceride (1-18:2, 2-18:2, 3-18:2) + 1-acylglycerophosphocholine (18:2) | endoplasmic reticulum membrane | - | RHTO_01945 | -
TAG (1-18:2, 2-18:2, 3-18:2) transport, ER membrane-lipid particle | triglyceride (1-18:2, 2-18:2, 3-18:2) [endoplasmic reticulum membrane] ⇌ triglyceride (1-18:2, 2-18:2, 3-18:2) [lipid particle] | several | - | - | -
TAG lipase (1-18:2, 2-18:2, 3-18:2), lipid particle | triglyceride (1-18:2, 2-18:2, 3-18:2) + H2O → linoleate + diglyceride (1-18:2, 2-18:2) + H+ | lipid particle | - | RHTO_00361 | -
fatty-acid--CoA ligase (octadecadienoate), lipid particle | linoleate + coenzyme A + ATP → linoleoyl-CoA + diphosphate + AMP | lipid particle | - | RHTO_00058 or RHTO_04350 | -
glycerol-3-phosphate acyltransferase (18:2), lipid particle | linoleoyl-CoA + glycerol 3-phosphate → 1-acyl-sn-glycerol 3-phosphate (18:2) + coenzyme A | lipid particle | - | RHTO_04314 | -
1-acyl-sn-glycerol-3-phosphate acyltransferase (1-18:2, 2-18:1), lipid particle | 1-acyl-sn-glycerol 3-phosphate (18:2) + oleoyl-CoA → phosphatidate (1-18:2, 2-18:1) + coenzyme A | lipid particle | - | RHTO_06718 | -
phosphatidate (1-18:2, 2-18:1) transport, lipid particle-ER membrane | phosphatidate (1-18:2, 2-18:1) [lipid particle] ⇌ phosphatidate (1-18:2, 2-18:1) [endoplasmic reticulum membrane] | several | - | - | -
PA phosphatase (1-18:2, 2-18:1), ER membrane | phosphatidate (1-18:2, 2-18:1) + H2O → diglyceride (1-18:2, 2-18:1) + phosphate | endoplasmic reticulum membrane | - | RHTO_04894 | -
diacylglycerol acyltransferase (1-18:2, 2-18:1, 3-16:0), ER membrane | diglyceride (1-18:2, 2-18:1) + palmitoyl-CoA → triglyceride (1-18:2, 2-18:1, 3-16:0) + coenzyme A | endoplasmic reticulum membrane | - | RHTO_00726 or RHTO_01962 | -
PE (1-16:0, 2-18:1) diacylglycerol (1-18:2, 2-18:1) acyltransferase, ER membrane | diglyceride (1-18:2, 2-18:1) + phosphatidylethanolamine (1-16:0, 2-18:1) ⇌ triglyceride (1-18:2, 2-18:1, 3-16:0) + 1-acylglycerophosphoethanolamine (18:1) | endoplasmic reticulum membrane | - | RHTO_01945 | -
PC (1-16:0, 2-18:1) diacylglycerol (1-18:2, 2-18:1) acyltransferase, ER membrane | diglyceride (1-18:2, 2-18:1) + phosphatidylcholine (1-16:0, 2-18:1) ⇌ triglyceride (1-18:2, 2-18:1, 3-16:0) + 1-acylglycerophosphocholine (18:1) | endoplasmic reticulum membrane | - | RHTO_01945 | -
TAG (1-18:2, 2-18:1, 3-16:0) transport, ER membrane-lipid particle | triglyceride (1-18:2, 2-18:1, 3-16:0) [endoplasmic reticulum membrane] ⇌ triglyceride (1-18:2, 2-18:1, 3-16:0) [lipid particle] | several | - | - | -
TAG lipase (1-18:2, 2-18:1, 3-16:0), lipid particle | triglyceride (1-18:2, 2-18:1, 3-16:0) + H2O → diglyceride (1-18:2, 2-18:1) + H+ + palmitate | lipid particle | - | RHTO_00361 | -
diacylglycerol acyltransferase (1-18:2, 2-18:1, 3-16:0), lipid particle | diglyceride (1-18:2, 2-18:1) + palmitoyl-CoA → triglyceride (1-18:2, 2-18:1, 3-16:0) + coenzyme A | lipid particle | - | RHTO_01962 | -
diacylglycerol acyltransferase (1-18:2, 2-18:1, 3-18:0), lipid particle | diglyceride (1-18:2, 2-18:1) + stearoyl-CoA → triglyceride (1-18:2, 2-18:1, 3-18:0) + coenzyme A | lipid particle | - | RHTO_01962 | -
TAG lipase (1-18:2, 2-18:1, 3-18:0), lipid particle | triglyceride (1-18:2, 2-18:1, 3-18:0) + H2O → diglyceride (1-18:2, 2-18:1) + H+ + stearate | lipid particle | - | RHTO_00361 | -
diacylglycerol acyltransferase (1-18:2, 2-18:1, 3-18:1), lipid particle | diglyceride (1-18:2, 2-18:1) + oleoyl-CoA → triglyceride (1-18:2, 2-18:1, 3-18:1) + coenzyme A | lipid particle | - | RHTO_01962 | -
TAG lipase (1-18:2, 2-18:1, 3-18:1), lipid particle | triglyceride (1-18:2, 2-18:1, 3-18:1) + H2O → diglyceride (1-18:2, 2-18:1) + H+ + oleate | lipid particle | - | RHTO_00361 | -
DAG lipase (1-18:2, 2-18:1), lipid particle | diglyceride (1-18:2, 2-18:1) + H2O → 1-monoglyceride (18:2) + H+ + oleate | lipid particle | - | RHTO_00361 | -
1-monoglyceride (18:2) transport, lipid particle-cytosol | 1-monoglyceride (18:2) [lipid particle] ⇌ 1-monoglyceride (18:2) [cytoplasm] | several | - | - | -
1-monoglyceride (18:2) transport, mitochondrion-cytosol | 1-monoglyceride (18:2) [mitochondrion] ⇌ 1-monoglyceride (18:2) [cytoplasm] | several | - | - | -
1-monoglyceride (18:2) SLIME rxn | 1-monoglyceride (18:2) [lipid particle] → 0.35452 1-monoglyceride backbone [lipid particle] + 0.28044 C18:2 chain [cytoplasm] | several | - | - | -
lipid chain pseudoreaction | 0.0275236 C18:2 chain + 0.0138683 C18:3 chain + 0.0194873 C16:0 chain + 0.00113528 C16:1 chain + 0.00918547 C18:0 chain + 0.0434472 C18:1 chain → lipid chain | cytoplasm | - | - | -
octadecenoate (n-C18:1) transport, cytoplasm-lipid particle | oleate [cytoplasm] ⇌ oleate [lipid particle] | several | - | - | -
diglyceride (1-18:2, 2-18:1) transport, cytoplasm-lipid particle | diglyceride (1-18:2, 2-18:1) [cytoplasm] ⇌ diglyceride (1-18:2, 2-18:1) [lipid particle] | several | - | - | -
TAG (1-18:2, 2-18:1, 3-18:1) transport, ER membrane-lipid particle | triglyceride (1-18:2, 2-18:1, 3-18:1) [endoplasmic reticulum membrane] ⇌ triglyceride (1-18:2, 2-18:1, 3-18:1) [lipid particle] | several | - | - | -
octadecanoate (n-C18:0) transport, cytoplasm-lipid particle | stearate [cytoplasm] ⇌ stearate [lipid particle] | several | - | - | -
TAG (1-18:2, 2-18:1, 3-18:0) transport, ER membrane-lipid particle | triglyceride (1-18:2, 2-18:1, 3-18:0) [endoplasmic reticulum membrane] ⇌ triglyceride (1-18:2, 2-18:1, 3-18:0) [lipid particle] | several | - | - | -
hexadecanoate (n-C16:0) transport, cytoplasm-lipid particle | palmitate [cytoplasm] ⇌ palmitate [lipid particle] | several | - | - | -
1-acylglycerophosphocholine (18:1) transport, ER membrane-lipid particle | 1-acylglycerophosphocholine (18:1) [endoplasmic reticulum membrane] ⇌ 1-acylglycerophosphocholine (18:1) [lipid particle] | several | - | - | -
PC (1-16:0, 2-18:1) diacylglycerol (1-18:3, 2-18:1) acyltransferase, ER membrane | diglyceride (1-18:3, 2-18:1) + phosphatidylcholine (1-16:0, 2-18:1) ⇌ triglyceride (1-18:3, 2-18:1, 3-16:0) + 1-acylglycerophosphocholine (18:1) | endoplasmic reticulum membrane | - | RHTO_01945 | -
PE (1-16:0, 2-18:1) diacylglycerol (1-18:3, 2-18:1) acyltransferase, ER membrane | diglyceride (1-18:3, 2-18:1) + phosphatidylethanolamine (1-16:0, 2-18:1) ⇌ triglyceride (1-18:3, 2-18:1, 3-16:0) + 1-acylglycerophosphoethanolamine (18:1) | endoplasmic reticulum membrane | - | RHTO_01945 | -
TAG (1-18:3, 2-18:1, 3-16:0) transport, ER membrane-lipid particle | triglyceride (1-18:3, 2-18:1, 3-16:0) [endoplasmic reticulum membrane] ⇌ triglyceride (1-18:3, 2-18:1, 3-16:0) [lipid particle] | several | - | - | -
TAG lipase (1-18:3, 2-18:1, 3-16:0), lipid particle | triglyceride (1-18:3, 2-18:1, 3-16:0) + H2O → diglyceride (1-18:3, 2-18:1) + H+ + palmitate | lipid particle | - | RHTO_00361 | -
diacylglycerol acyltransferase (1-18:3, 2-18:1, 3-16:0), lipid particle | diglyceride (1-18:3, 2-18:1) + palmitoyl-CoA → triglyceride (1-18:3, 2-18:1, 3-16:0) + coenzyme A | lipid particle | - | RHTO_01962 | -
diacylglycerol acyltransferase (1-18:3, 2-18:1, 3-18:0), lipid particle | diglyceride (1-18:3, 2-18:1) + stearoyl-CoA → triglyceride (1-18:3, 2-18:1, 3-18:0) + coenzyme A | lipid particle | - | RHTO_01962 | -
TAG lipase (1-18:3, 2-18:1, 3-18:0), lipid particle | triglyceride (1-18:3, 2-18:1, 3-18:0) + H2O → diglyceride (1-18:3, 2-18:1) + H+ + stearate | lipid particle | - | RHTO_00361 | -
diacylglycerol acyltransferase (1-18:3, 2-18:1, 3-18:1), lipid particle | diglyceride (1-18:3, 2-18:1) + oleoyl-CoA → triglyceride (1-18:3, 2-18:1, 3-18:1) + coenzyme A | lipid particle | - | RHTO_01962 | -
TAG lipase (1-18:3, 2-18:1, 3-18:1), lipid particle | triglyceride (1-18:3, 2-18:1, 3-18:1) + H2O → diglyceride (1-18:3, 2-18:1) + H+ + oleate | lipid particle | - | RHTO_00361 | -
DAG lipase (1-18:3, 2-18:1), lipid particle | diglyceride (1-18:3, 2-18:1) + H2O → 1-monoglyceride (18:3) + H+ + oleate | lipid particle | - | RHTO_00361 | -
1-monoglyceride (18:3) transport, lipid particle-cytosol | 1-monoglyceride (18:3) [lipid particle] ⇌ 1-monoglyceride (18:3) [cytoplasm] | several | - | - | -
1-monoglyceride (18:3) transport, mitochondrion-cytosol | 1-monoglyceride (18:3) [mitochondrion] ⇌ 1-monoglyceride (18:3) [cytoplasm] | several | - | - | -
1-monoglyceride (18:3) SLIME rxn | 1-monoglyceride (18:3) [lipid particle] → 0.35251 1-monoglyceride backbone [lipid particle] + 0.27843 C18:3 chain [cytoplasm] | several | - | - | -
diglyceride (1-18:3, 2-18:1) transport, cytoplasm-lipid particle | diglyceride (1-18:3, 2-18:1) [cytoplasm] ⇌ diglyceride (1-18:3, 2-18:1) [lipid particle] | several | - | - | -
TAG (1-18:3, 2-18:1, 3-18:1) transport, ER membrane-lipid particle | triglyceride (1-18:3, 2-18:1, 3-18:1) [endoplasmic reticulum membrane] ⇌ triglyceride (1-18:3, 2-18:1, 3-18:1) [lipid particle] | several | - | - | -
TAG (1-18:3, 2-18:1, 3-18:0) transport, ER membrane-lipid particle | triglyceride (1-18:3, 2-18:1, 3-18:0) [endoplasmic reticulum membrane] ⇌ triglyceride (1-18:3, 2-18:1, 3-18:0) [lipid particle] | several | - | - | -
1-acylglycerophosphoethanolamine (18:1) transport, ER membrane-lipid particle | 1-acylglycerophosphoethanolamine (18:1) [endoplasmic reticulum membrane] ⇌ 1-acylglycerophosphoethanolamine (18:1) [lipid particle] | several | - | - | -
lysoPE (1-18:1) oleoyl-CoA acyltransferase, lipid particle | oleoyl-CoA + 1-acylglycerophosphoethanolamine (18:1) → coenzyme A + phosphatidylethanolamine (1-18:1, 2-18:1) | lipid particle | - | RHTO_07037 | -
PE phospholipase A2 (1-18:1, 2-18:1), lipid particle | H2O + phosphatidylethanolamine (1-18:1, 2-18:1) → H+ + oleate + 1-acylglycerophosphoethanolamine (18:1) | lipid particle | - | RHTO_07034 | -
phosphatidylethanolamine (1-18:1, 2-18:1) transport, ER membrane-lipid particle | phosphatidylethanolamine (1-18:1, 2-18:1) [endoplasmic reticulum membrane] ⇌ phosphatidylethanolamine (1-18:1, 2-18:1) [lipid particle] | several | - | - | -
PE (1-16:0, 2-18:1) diacylglycerol (1-16:0, 2-18:2) acyltransferase, ER membrane | diglyceride (1-16:0, 2-18:2) + phosphatidylethanolamine (1-16:0, 2-18:1) ⇌ triglyceride (1-16:0, 2-18:2, 3-16:0) + 1-acylglycerophosphoethanolamine (18:1) | endoplasmic reticulum membrane | - | RHTO_01945 | -
PE (1-16:0, 2-18:2) diacylglycerol (1-16:0, 2-18:2) acyltransferase, ER membrane | diglyceride (1-16:0, 2-18:2) + phosphatidylethanolamine (1-16:0, 2-18:2) ⇌ triglyceride (1-16:0, 2-18:2, 3-16:0) + 1-acylglycerophosphoethanolamine (18:2) | endoplasmic reticulum membrane | - | RHTO_01945 | -
PC (1-16:0, 2-18:1) diacylglycerol (1-16:0, 2-18:2) acyltransferase, ER membrane | diglyceride (1-16:0, 2-18:2) + phosphatidylcholine (1-16:0, 2-18:1) ⇌ triglyceride (1-16:0, 2-18:2, 3-16:0) + 1-acylglycerophosphocholine (18:1) | endoplasmic reticulum membrane | - | RHTO_01945 | -
PC (1-16:0, 2-18:2) diacylglycerol (1-16:0, 2-18:2) acyltransferase, ER membrane | diglyceride (1-16:0, 2-18:2) + phosphatidylcholine (1-16:0, 2-18:2) ⇌ triglyceride (1-16:0, 2-18:2, 3-16:0) + 1-acylglycerophosphocholine (18:2) | endoplasmic reticulum membrane | - | RHTO_01945 | -
TAG (1-16:0, 2-18:2, 3-16:0) transport, ER membrane-lipid particle | triglyceride (1-16:0, 2-18:2, 3-16:0) [endoplasmic reticulum membrane] ⇌ triglyceride (1-16:0, 2-18:2, 3-16:0) [lipid particle] | several | - | - | -
TAG lipase (1-16:0, 2-18:2, 3-16:0), lipid particle | triglyceride (1-16:0, 2-18:2, 3-16:0) + H2O → diglyceride (1-16:0, 2-18:2) + H+ + palmitate | lipid particle | - | RHTO_00361 | -
diacylglycerol acyltransferase (1-16:0, 2-18:2, 3-16:0), lipid particle | diglyceride (1-16:0, 2-18:2) + palmitoyl-CoA → triglyceride (1-16:0, 2-18:2, 3-16:0) + coenzyme A | lipid particle | - | RHTO_01962 | -
DAG lipase (1-16:0, 2-18:2), lipid particle | diglyceride (1-16:0, 2-18:2) + H2O → linoleate + H+ + 1-monoglyceride (16:0) | lipid particle | - | RHTO_00361 | -
1-monoglyceride (16:0) transport, lipid particle-cytosol | 1-monoglyceride (16:0) [lipid particle] ⇌ 1-monoglyceride (16:0) [cytoplasm] | several | - | - | -
1-monoglyceride (16:0) transport, mitochondrion-cytosol | 1-monoglyceride (16:0) [mitochondrion] ⇌ 1-monoglyceride (16:0) [cytoplasm] | several | - | - | -
1-monoglyceride (16:0) SLIME rxn | 1-monoglyceride (16:0) [lipid particle] → 0.3305 1-monoglyceride backbone [lipid particle] + 0.25642 C16:0 chain [cytoplasm] | several | - | - | -
diglyceride (1-16:0, 2-18:2) transport, cytoplasm-lipid particle | diglyceride (1-16:0, 2-18:2) [cytoplasm] ⇌ diglyceride (1-16:0, 2-18:2) [lipid particle] | several | - | - | -
PC (1-16:0, 2-18:2) diacylglycerol (1-18:0, 2-18:2) acyltransferase, ER membrane | diglyceride (1-18:0, 2-18:2) + phosphatidylcholine (1-16:0, 2-18:2) ⇌ triglyceride (1-18:0, 2-18:2, 3-16:0) + 1-acylglycerophosphocholine (18:2) | endoplasmic reticulum membrane | - | RHTO_01945 | -
PE (1-16:0, 2-18:1) diacylglycerol (1-18:0, 2-18:2) acyltransferase, ER membrane | diglyceride (1-18:0, 2-18:2) + phosphatidylethanolamine (1-16:0, 2-18:1) ⇌ triglyceride (1-18:0, 2-18:2, 3-16:0) + 1-acylglycerophosphoethanolamine (18:1) | endoplasmic reticulum membrane | - | RHTO_01945 | -
PE (1-16:0, 2-18:2) diacylglycerol (1-18:0, 2-18:2) acyltransferase, ER membrane | diglyceride (1-18:0, 2-18:2) + phosphatidylethanolamine (1-16:0, 2-18:2) ⇌ triglyceride (1-18:0, 2-18:2, 3-16:0) + 1-acylglycerophosphoethanolamine (18:2) | endoplasmic reticulum membrane | - | RHTO_01945 | -
PC (1-16:0, 2-18:1) diacylglycerol (1-18:0, 2-18:2) acyltransferase, ER membrane | diglyceride (1-18:0, 2-18:2) + phosphatidylcholine (1-16:0, 2-18:1) ⇌ triglyceride (1-18:0, 2-18:2, 3-16:0) + 1-acylglycerophosphocholine (18:1) | endoplasmic reticulum membrane | - | RHTO_01945 | -
TAG (1-18:0, 2-18:2, 3-16:0) transport, ER membrane-lipid particle | triglyceride (1-18:0, 2-18:2, 3-16:0) [endoplasmic reticulum membrane] ⇌ triglyceride (1-18:0, 2-18:2, 3-16:0) [lipid particle] | several | - | - | -
TAG lipase (1-18:0, 2-18:2, 3-16:0), lipid particle | triglyceride (1-18:0, 2-18:2, 3-16:0) + H2O → diglyceride (1-18:0, 2-18:2) + H+ + palmitate | lipid particle | - | RHTO_00361 | -
diacylglycerol acyltransferase (1-18:0, 2-18:2, 3-16:0), lipid particle | diglyceride (1-18:0, 2-18:2) + palmitoyl-CoA → triglyceride (1-18:0, 2-18:2, 3-16:0) + coenzyme A | lipid particle | - | RHTO_01962 | -
diacylglycerol acyltransferase (1-18:0, 2-18:2, 3-18:0), lipid particle | diglyceride (1-18:0, 2-18:2) + stearoyl-CoA → triglyceride (1-18:0, 2-18:2, 3-18:0) + coenzyme A | lipid particle | - | RHTO_01962 | -
TAG lipase (1-18:0, 2-18:2, 3-18:0), lipid particle | triglyceride (1-18:0, 2-18:2, 3-18:0) + H2O → diglyceride (1-18:0, 2-18:2) + H+ + stearate | lipid particle | - | RHTO_00361 | -
DAG lipase (1-18:0, 2-18:2), lipid particle | diglyceride (1-18:0, 2-18:2) + H2O → linoleate + H+ + 1-monoglyceride (18:0) | lipid particle | - | RHTO_00361 | -
1-monoglyceride (18:0) transport, lipid particle-cytosol | 1-monoglyceride (18:0) [lipid particle] ⇌ 1-monoglyceride (18:0) [cytoplasm] | several | - | - | -
1-monoglyceride (18:0) transport, mitochondrion-cytosol | 1-monoglyceride (18:0) [mitochondrion] ⇌ 1-monoglyceride (18:0) [cytoplasm] | several | - | - | -
1-monoglyceride (18:0) SLIME rxn | 1-monoglyceride (18:0) [lipid particle] → 0.35856 1-monoglyceride backbone [lipid particle] + 0.28448 C18:0 chain [cytoplasm] | several | - | - | -
diglyceride (1-18:0, 2-18:2) transport, cytoplasm-lipid particle | diglyceride (1-18:0, 2-18:2) [cytoplasm] ⇌ diglyceride (1-18:0, 2-18:2) [lipid particle] | several | - | - | -
TAG (1-18:0, 2-18:2, 3-18:0) transport, ER membrane-lipid particle | triglyceride (1-18:0, 2-18:2, 3-18:0) [endoplasmic reticulum membrane] ⇌ triglyceride (1-18:0, 2-18:2, 3-18:0) [lipid particle] | several | - | - | -
PC (1-16:0, 2-18:1) diacylglycerol (1-18:2, 2-18:2) acyltransferase, ER membrane | diglyceride (1-18:2, 2-18:2) + phosphatidylcholine (1-16:0, 2-18:1) ⇌ triglyceride (1-18:2, 2-18:2, 3-16:0) + 1-acylglycerophosphocholine (18:1) | endoplasmic reticulum membrane | - | RHTO_01945 | -
PE (1-16:0, 2-18:1) diacylglycerol (1-18:2, 2-18:2) acyltransferase, ER membrane | diglyceride (1-18:2, 2-18:2) + phosphatidylethanolamine (1-16:0, 2-18:1) ⇌ triglyceride (1-18:2, 2-18:2, 3-16:0) + 1-acylglycerophosphoethanolamine (18:1) | endoplasmic reticulum membrane | - | RHTO_01945 | -
PE (1-16:0, 2-18:2) diacylglycerol (1-18:2, 2-18:2) acyltransferase, ER membrane | diglyceride (1-18:2, 2-18:2) + phosphatidylethanolamine (1-16:0, 2-18:2) ⇌ triglyceride (1-18:2, 2-18:2, 3-16:0) + 1-acylglycerophosphoethanolamine (18:2) | endoplasmic reticulum membrane | - | RHTO_01945 | -
PC (1-16:0, 2-18:2) diacylglycerol (1-18:2, 2-18:2) acyltransferase, ER membrane | diglyceride (1-18:2, 2-18:2) + phosphatidylcholine (1-16:0, 2-18:2) ⇌ triglyceride (1-18:2, 2-18:2, 3-16:0) + 1-acylglycerophosphocholine (18:2) | endoplasmic reticulum membrane | - | RHTO_01945 | -
TAG (1-18:2, 2-18:2, 3-16:0) transport, ER membrane-lipid particle | triglyceride (1-18:2, 2-18:2, 3-16:0) [endoplasmic reticulum membrane] ⇌ triglyceride (1-18:2, 2-18:2, 3-16:0) [lipid particle] | several | - | - | -
TAG lipase (1-18:2, 2-18:2, 3-16:0), lipid particle | triglyceride (1-18:2, 2-18:2, 3-16:0) + H2O → diglyceride (1-18:2, 2-18:2) + H+ + palmitate | lipid particle | - | RHTO_00361 | -
diacylglycerol acyltransferase (1-18:2, 2-18:2, 3-16:0), lipid particle | diglyceride (1-18:2, 2-18:2) + palmitoyl-CoA → triglyceride (1-18:2, 2-18:2, 3-16:0) + coenzyme A | lipid particle | - | RHTO_01962 | -
diacylglycerol acyltransferase (1-18:2, 2-18:2, 3-18:0), lipid particle | diglyceride (1-18:2, 2-18:2) + stearoyl-CoA → triglyceride (1-18:2, 2-18:2, 3-18:0) + coenzyme A | lipid particle | - | RHTO_01962 | -
TAG lipase (1-18:2, 2-18:2, 3-18:0), lipid particle | triglyceride (1-18:2, 2-18:2, 3-18:0) + H2O → diglyceride (1-18:2, 2-18:2) + H+ + stearate | lipid particle | - | RHTO_00361 | -
diacylglycerol acyltransferase (1-18:2, 2-18:2, 3-18:1), lipid particle | diglyceride (1-18:2, 2-18:2) + oleoyl-CoA → triglyceride (1-18:2, 2-18:2, 3-18:1) + coenzyme A | lipid particle | - | RHTO_01962 | -
TAG lipase (1-18:2, 2-18:2, 3-18:1), lipid particle | triglyceride (1-18:2, 2-18:2, 3-18:1) + H2O → diglyceride (1-18:2, 2-18:2) + H+ + oleate | lipid particle | - | RHTO_00361 | -
diacylglycerol acyltransferase (1-18:2, 2-18:2, 3-18:2), lipid particle | linoleoyl-CoA + diglyceride (1-18:2, 2-18:2) → triglyceride (1-18:2, 2-18:2, 3-18:2) + coenzyme A | lipid particle | - | RHTO_01962 | -
DAG lipase (1-18:2, 2-18:2), lipid particle | diglyceride (1-18:2, 2-18:2) + H2O → linoleate + 1-monoglyceride (18:2) + H+ | lipid particle | - | RHTO_00361 | -
diglyceride (1-18:2, 2-18:2) transport, cytoplasm-lipid particle | diglyceride (1-18:2, 2-18:2) [cytoplasm] ⇌ diglyceride (1-18:2, 2-18:2) [lipid particle] | several | - | - | -
TAG (1-18:2, 2-18:2, 3-18:1) transport, ER membrane-lipid particle | triglyceride (1-18:2, 2-18:2, 3-18:1) [endoplasmic reticulum membrane] ⇌ triglyceride (1-18:2, 2-18:2, 3-18:1) [lipid particle] | several | - | - | -